TRNA-queuosine biosynthesis in Candidatus Contendobacter odensis Run_B_J11

Class: tRNA modification. Proteins placed by automatic annotation (unreviewed entries).

Member: preQ1 synthase (EC 1.7.1.13). Genes: queF (BN874_1280003, A0A7U7G8I7)
  7-aminomethyl-7-carbaguanine + 2 NADP(+) = 7-cyano-7-carbaguanine + 2 NADPH + 3 H(+) [RHEA:13409]
Member: tRNA-guanosine(34) preQ1 transglycosylase (EC 2.4.2.29). Genes: tgt (BN874_340007, A0A7U7GDD0)
  7-aminomethyl-7-carbaguanine + guanosine(34) in tRNA = 7-aminomethyl-7-carbaguanosine(34) in tRNA + guanine [RHEA:24104]
Member: S-adenosylmethionine:tRNA ribosyltransferase-isomerase (EC 2.4.99.17). Genes: queA (BN874_770096, A0A7U7GF71)
  7-aminomethyl-7-carbaguanosine(34) in tRNA + S-adenosyl-L-methionine = epoxyqueuosine(34) in tRNA + adenine + L-methionine + 2 H(+) [RHEA:32155]
Member: epoxyqueuosine reductase (EC 1.17.99.6). Genes: yjeS (BN874_340052, A0A7U7GDF1)
  epoxyqueuosine(34) in tRNA + AH2 = queuosine(34) in tRNA + A + H2O [RHEA:32159]
